Organism: Porifericola rhodea NBRC 107748, genome GCF_030506305.1 (Bacteroidota); 6 of 9 orthologous groups of one pathway present.

- NadC, Nicotinate-nucleotide pyrophosphorylase (COG0157; EC 2.4.2.19): PZB74_RS11795 (WP_302236198.1, 285 aa)
- PncB, Nicotinate phosphoribosyltransferase (COG1488; EC 6.3.4.21): PZB74_RS15820 (WP_302237800.1, 500 aa)
- NadD, Nicotinate mononucleotide adenylyltransferase (COG1057; EC 2.7.7.18): PZB74_RS01530 (WP_302240198.1, 194 aa)
- NadE, NAD+ synthase (COG0171; EC 6.3.1.5): PZB74_RS15790 (WP_302237793.1, 627 aa)
- PncC, Nicotinamide mononucleotide deamidase (COG1546; EC 3.5.1.42): PZB74_RS20470 (WP_302239095.1, 418 aa)
- NadR3, Ribosylnicotinamide kinase (COG3172; EC 2.7.1.22): PZB74_RS09900 (WP_302242434.1, 169 aa)
Not found in this genome: NadB (COG0029), NadA (COG0379), NadR (COG1056)

Pathway or system: NAD biosynthesis.
